Organism: Solanum lycopersicum
Source: MapMan bin assignment (MapMan store resource 539)

Genes assigned to this bin (5):
LOC101252803 PP2Ac2 PP2Ac1 LOC101245881 LOC101257003

MapMan bin: Protein modification > phosphorylation > protein serine/threonine phosphatase superfamily > PPP Fe-Zn-dependent phosphatase families > PP2A-class  phosphatase complexes > catalytic component C
Identifier: 18.4.25.1.2.5
Parent bin: Protein modification > phosphorylation > protein serine/threonine phosphatase superfamily > PPP Fe-Zn-dependent phosphatase families > PP2A-class  phosphatase complexes
